L-arginine biosynthesis in Chryseobacterium taiwanense

Class: Amino-acid biosynthesis. Proteins placed by automatic annotation (unreviewed entries).

Sub-pathway: N(2)-acetyl-L-ornithine from L-glutamate
Step 2 of 4: acetylglutamate kinase (EC 2.7.2.8). Genes: argB (RM51_04950, A0A0B4D5R1)
  N-acetyl-L-glutamate + ATP = N-acetyl-L-glutamyl 5-phosphate + ADP [RHEA:14629]
Step 3 of 4: N-acetyl-gamma-glutamyl-phosphate reductase (EC 1.2.1.38). Genes: argC (RM51_04965, A0A0B4DI12)
  N-acetyl-L-glutamate 5-semialdehyde + phosphate + NADP(+) = N-acetyl-L-glutamyl 5-phosphate + NADPH + H(+) [RHEA:21588]

Sub-pathway: carbamoyl phosphate from bicarbonate
Step 1 of 1: carbamoyl-phosphate synthase (glutamine-hydrolyzing) (EC 6.3.5.5). Genes: carA (RM51_04920, A0A0B4D5Q7)
  hydrogencarbonate + L-glutamine + 2 ATP + H2O = carbamoyl phosphate + L-glutamate + 2 ADP + phosphate + 2 H(+) [RHEA:18633]
  L-glutamine + H2O = L-glutamate + NH4(+) [RHEA:15889]
Step 1 of 1: carbamoyl-phosphate synthase (glutamine-hydrolyzing) (EC 6.3.5.5); carbamoyl-phosphate synthase (ammonia) (EC 6.3.4.16). Genes: carB (RM51_04915, A0A0B4DBI1)
  hydrogencarbonate + L-glutamine + 2 ATP + H2O = carbamoyl phosphate + L-glutamate + 2 ADP + phosphate + 2 H(+) [RHEA:18633]
  hydrogencarbonate + NH4(+) + 2 ATP = carbamoyl phosphate + 2 ADP + phosphate + 2 H(+) [RHEA:18029]

Sub-pathway: L-arginine from L-ornithine and carbamoyl phosphate
Step 3 of 3: argininosuccinate lyase (EC 4.3.2.1). Genes: argH (RM51_04940, A0A0B4DIY1)
  2-(N(omega)-L-arginino)succinate = fumarate + L-arginine [RHEA:24020]

Not placed at a step:
Member: N-succinylornithine carbamoyltransferase (EC 2.1.3.11). Genes: argF' (RM51_04955, A0A0B4EBR4)
  N(2)-succinyl-L-ornithine + carbamoyl phosphate = N(2)-succinyl-L-citrulline + phosphate + H(+) [RHEA:25884]
Other members. Genes: RM51_04970 (A0A0B4DBJ0)
